One subsystem of EMBL GEMs Bradyrhizobium lablabi GAS499, a genome-scale metabolic model of Bradyrhizobium lablabi GAS499: 141 reactions and 105 genes.
The model file names no subsystems; reactions are grouped by the subsystem or pathway that their identifiers have in BiGG, VMH, KEGG or MetaCyc, so a group may be only a fragment of its pathway.

- 2-Acyl-sn-glycero-3-phosphoethanolamine (n-C14:1) [periplasm] => 2-Acyl-sn-glycero-3-phosphoethanolamine (n-C14:1) [cytosol]. 2-Acyl-sn-glycero-3-phosphoethanolamine (n-C14:1) transporter via facilitated diffusion (periplasm), no gene assigned.
- 2-Acyl-sn-glycero-3-phosphoglycerol (n-C12:0) [periplasm] => 2-Acyl-sn-glycero-3-phosphoglycerol (n-C12:0) [cytosol]. 2-Acyl-sn-glycero-3-phosphoglycerol (n-C12:0) transporter via facilitated diffusion (periplasm), no gene assigned.
- 2-Acyl-sn-glycero-3-phosphoglycerol (n-C14:0) [periplasm] => 2-Acyl-sn-glycero-3-phosphoglycerol (n-C14:0) [cytosol]. 2-Acyl-sn-glycero-3-phosphoglycerol (n-C14:0) transporter via facilitated diffusion (periplasm), no gene assigned.
- 2-Acyl-sn-glycero-3-phosphoglycerol (n-C14:1) [periplasm] => 2-Acyl-sn-glycero-3-phosphoglycerol (n-C14:1) [cytosol]. 2-Acyl-sn-glycero-3-phosphoglycerol (n-C14:1) transporter via facilitated diffusion (periplasm), no gene assigned.
- 2-Acyl-sn-glycero-3-phosphoglycerol (n-C16:0) [periplasm] => 2-Acyl-sn-glycero-3-phosphoglycerol (n-C16:0) [cytosol]. 2-Acyl-sn-glycero-3-phosphoglycerol (n-C16:0) transporter via facilitated diffusion (periplasm), no gene assigned.
- 2-Acyl-sn-glycero-3-phosphoglycerol (n-C16:1) [periplasm] => 2-Acyl-sn-glycero-3-phosphoglycerol (n-C16:1) [cytosol]. 2-Acyl-sn-glycero-3-phosphoglycerol (n-C16:1) transporter via facilitated diffusion (periplasm), no gene assigned.
- 2-Acyl-sn-glycero-3-phosphoglycerol (n-C18:0) [periplasm] => 2-Acyl-sn-glycero-3-phosphoglycerol (n-C18:0) [cytosol]. 2-Acyl-sn-glycero-3-phosphoglycerol (n-C18:0) transporter via facilitated diffusion (periplasm), no gene assigned.
- 2-Acyl-sn-glycero-3-phosphoglycerol (n-C18:1) [periplasm] => 2-Acyl-sn-glycero-3-phosphoglycerol (n-C18:1) [cytosol]. 2-Acyl-sn-glycero-3-phosphoglycerol (n-C18:1) transporter via facilitated diffusion (periplasm), no gene assigned.
- H+ [periplasm] + 2-Dehydro-D-gluconate [periplasm] => H+ [cytosol] + 2-Dehydro-D-gluconate [cytosol]. 2DHGLCNkt tpp, no gene assigned.
- H+ [periplasm] + 3,4-Dihydroxybenzoate [periplasm] <=> H+ [cytosol] + 3,4-Dihydroxybenzoate [cytosol]. 3,4DHBZ1t LPAREN pp RPAREN, encoded by WP_079538405.1.
- H+ [periplasm] + 3-Oxoadipate [periplasm] <=> H+ [cytosol] + 3-Oxoadipate [cytosol]. 3OXOADPt LPAREN pp RPAREN, encoded by WP_079544984.1.
- H+ [periplasm] + 4-Hydroxyphenylacetate [periplasm] => H+ [cytosol] + 4-Hydroxyphenylacetate [cytosol]. 4 hydroxyphenylacetate transport in via proton symport periplasm, encoded by WP_079536895.1 or WP_079542865.1 or WP_079544846.1.
- Acetate [periplasm] + H+ [periplasm] <=> Acetate [cytosol] + H+ [cytosol]. Acetate reversible transport via proton symport (periplasm), encoded by WP_079536242.1.
- Acetate [periplasm] + Sodium [periplasm] <=> Acetate [cytosol] + Sodium [cytosol]. Na+/Acetate symport (periplasm), encoded by WP_079542818.1.
- 2-Oxoglutarate [periplasm] + H+ [periplasm] <=> 2-Oxoglutarate [cytosol] + H+ [cytosol]. 2-oxoglutarate reversible transport via symport (periplasm), encoded by WP_079537542.1 or WP_079539021.1.
- ATP [cytosol] + H2O [cytosol] + D-Alanyl-D-alanine [periplasm] => ADP [cytosol] + D-Alanyl-D-alanine [cytosol] + H+ [cytosol] + Phosphate [cytosol]. D-alanyl-D-alanine (DalaDala) transport via ABC system (periplasm), encoded by WP_079537132.1 and WP_079537567.1 and WP_079537572.1 and WP_079537573.1 and WP_079544760.1.
- L-Arabinose [periplasm] + H+ [periplasm] <=> L-Arabinose [cytosol] + H+ [cytosol]. L-arabinose transport via proton symport (periplasm), encoded by WP_079539094.1.
- ATP [cytosol] + H2O [cytosol] + L-Arginine [periplasm] => ADP [cytosol] + L-Arginine [cytosol] + H+ [cytosol] + Phosphate [cytosol]. L-arginine transport via ABC system (periplasm) (EC 3.6.3.21), encoded by (WP_079536986.1 and WP_079537027.1) or (WP_079536051.1 and WP_079536053.1 and WP_079536054.1 and WP_079544583.1).
- Ornithine [cytosol] + L-Arginine [periplasm] <=> L-Arginine [cytosol] + Ornithine [periplasm]. Arginine/ornithine antiporter (periplasm), encoded by WP_079542072.1.
- Arsenite [cytosol] + Sodium [periplasm] => Sodium [cytosol] + Arsenite [periplasm]. Arsenite transporter via sodium antiport (periplasm), no gene assigned.
- H+ [periplasm] + Arsenate [periplasm] <=> Arsenate [cytosol] + H+ [cytosol]. Arsenate reversible transport via symport (periplasm), encoded by WP_079536491.1.
- ATP [cytosol] + H2O [cytosol] + L-Aspartate [periplasm] => ADP [cytosol] + L-Aspartate [cytosol] + H+ [cytosol] + Phosphate [cytosol]. L-aspartate transport via ABC system (periplasm) (EC 3.6.3.21), encoded by (WP_079536051.1 and WP_079536053.1 and WP_079536054.1 and WP_079544583.1) or (WP_079542545.1 and WP_079542547.1 and WP_079542548.1 and WP_079542549.1).
- L-Aspartate [periplasm] + 2 H+ [periplasm] => L-Aspartate [cytosol] + 2 H+ [cytosol]. Aspartate transport via proton symport (2 H) (periplasm), encoded by WP_079536242.1.
- L-Aspartate [periplasm] + H+ [periplasm] => L-Aspartate [cytosol] + H+ [cytosol]. L-aspartate transport in via proton symport (periplasm), encoded by WP_079539513.1.
- H+ [periplasm] + Butanol [periplasm] <=> H+ [cytosol] + Butanol [cytosol]. Butanol transport via proton symport (periplasm), no gene assigned.
- ATP [cytosol] + H2O [cytosol] + Butanesulfonate [periplasm] => ADP [cytosol] + Butanesulfonate [cytosol] + H+ [cytosol] + Phosphate [cytosol]. Butanesulfonate transport via ABC system (periplasm), encoded by (WP_079537012.1 and WP_079537013.1 and WP_079539557.1) or (WP_079537013.1 and WP_079537600.1 and WP_079539557.1).
- H+ [periplasm] + Benzoate [periplasm] => H+ [cytosol] + Benzoate [cytosol]. Benzoate transport in via proton symport (periplasm), encoded by WP_079536242.1 or WP_079542830.1.
- ATP [cytosol] + H2O [cytosol] + Cys-Gly [periplasm] => ADP [cytosol] + Cys-Gly [cytosol] + H+ [cytosol] + Phosphate [cytosol]. L-Cysteinylglycine (Cys-Gly) transport via ABC system (periplasm), encoded by WP_079537132.1 and WP_079537567.1 and WP_079537572.1 and WP_079537573.1 and WP_079544760.1.
- Citrate [periplasm] + H+ [periplasm] => Citrate [cytosol] + H+ [cytosol]. CITt kt, encoded by WP_079542544.1.
- CO2 [periplasm] <=> CO2 [cytosol]. CO2 transporter via diffusion (periplasm), spontaneous (no gene).
- L-Carnitine [periplasm] + H+ [periplasm] <=> L-Carnitine [cytosol] + H+ [cytosol]. L-carnitine outward transport (H+ antiport), encoded by WP_079541942.1 or WP_079544984.1.
- ATP [cytosol] + H2O [cytosol] + Cu2+ [periplasm] => ADP [cytosol] + Cu2+ [cytosol] + H+ [cytosol] + Phosphate [cytosol]. Copper transport via ABC system (periplasm) (EC 3.6.3.4), encoded by WP_079544706.1.
- D-Alanine [periplasm] + H+ [periplasm] => D-Alanine [cytosol] + H+ [cytosol]. D-alanine transport in via proton symport (periplasm), no gene assigned.
- H+ [periplasm] + D Arabinose [periplasm] => H+ [cytosol] + D Arabinose [cytosol]. D-arabinose transport via proton symport (periplasm), encoded by WP_079539094.1.
- H+ [periplasm] + D-Lactate [periplasm] <=> H+ [cytosol] + D-Lactate [cytosol]. D-lactate transport via proton symport (periplasm), encoded by WP_079542602.1.
- ATP [cytosol] + H2O [cytosol] + Ethanesulfonate [periplasm] => ADP [cytosol] + Ethanesulfonate [cytosol] + H+ [cytosol] + Phosphate [cytosol]. Ethanesulfonate transport via ABC system (periplasm), encoded by WP_079542795.1 and WP_079542796.1 and WP_079545417.1.
- Ethanol [periplasm] <=> Ethanol [cytosol]. Ethanol reversible transport via diffusion (periplasm), spontaneous (no gene).
- ATP [cytosol] + Coenzyme A [cytosol] + H+ [periplasm] + Isobutyrate [periplasm] => AMP [cytosol] + H+ [cytosol] + Diphosphate [cytosol] + Isobutyryl-CoA [cytosol]. Fatty-acid--CoA ligase (isobutanoate transport via vectoral Co-A coupling), no gene assigned.
- GTP [cytosol] + H2O [cytosol] + Fe2+ [periplasm] => Fe2+ [cytosol] + GDP [cytosol] + H+ [cytosol] + Phosphate [cytosol]. Iron (II) transport via ABC system (GTP) (periplasm), encoded by WP_079544134.1.
- GTP [cytosol] + H2O [cytosol] + Fe3+ [periplasm] => Fe3+ [cytosol] + GDP [cytosol] + H+ [cytosol] + Phosphate [cytosol]. Iron (III) transport via ABC system (GTP) (periplasm), encoded by WP_079544134.1.
- ATP [cytosol] + Enterochelin [cytosol] + H2O [cytosol] => ADP [cytosol] + H+ [cytosol] + Phosphate [cytosol] + Enterochelin [periplasm]. Enterochelin transport2 via ABC system periplasm, encoded by WP_079545251.1.
- Ferulate [periplasm] <=> Ferulate [cytosol]. Ferulate transport via diffusion   periplasm, no gene assigned.
- Fumarate [periplasm] + 2 H+ [periplasm] => Fumarate [cytosol] + 2 H+ [cytosol]. Fumarate transport via proton symport (2 H) (periplasm), encoded by WP_079536242.1.
- ATP [cytosol] + H2O [cytosol] + Sn-Glycero-3-phosphocholine [periplasm] => ADP [cytosol] + Sn-Glycero-3-phosphocholine [cytosol] + H+ [cytosol] + Phosphate [cytosol]. Sn-glycerol-3-phosphocholine transport via ABC system (periplasm), encoded by WP_079536641.1 and WP_079540305.1 and WP_079540308.1 and WP_079541604.1.
- ATP [cytosol] + H2O [cytosol] + Sn-Glycero-3-phosphoethanolamine [periplasm] => ADP [cytosol] + Sn-Glycero-3-phosphoethanolamine [cytosol] + H+ [cytosol] + Phosphate [cytosol]. Sn-glycerol-3-phosphoethanolamine transport via ABC system (periplasm), encoded by WP_079536641.1 and WP_079540305.1 and WP_079540308.1 and WP_079541604.1.
- ATP [cytosol] + H2O [cytosol] + Glycerophosphoglycerol [periplasm] => ADP [cytosol] + Glycerophosphoglycerol [cytosol] + H+ [cytosol] + Phosphate [cytosol]. Sn-glycerol-3-phosphoglycerol transport via ABC system (periplasm), encoded by WP_079536641.1 and WP_079540305.1 and WP_079540308.1 and WP_079541604.1.
- ATP [cytosol] + H2O [cytosol] + Sn-Glycero-3-phospho-1-inositol [periplasm] => ADP [cytosol] + Sn-Glycero-3-phospho-1-inositol [cytosol] + H+ [cytosol] + Phosphate [cytosol]. Sn-glycerol-3-phosphoethanolamine transport via ABC system (periplasm), encoded by WP_079536641.1 and WP_079540305.1 and WP_079540308.1 and WP_079541604.1.
- ATP [cytosol] + H2O [cytosol] + Glycerophosphoserine [periplasm] => ADP [cytosol] + Glycerophosphoserine [cytosol] + H+ [cytosol] + Phosphate [cytosol]. Sn-glycerol-3-phosphoserine transport via ABC system (periplasm), encoded by WP_079536641.1 and WP_079540305.1 and WP_079540308.1 and WP_079541604.1.
- D-Galactarate [periplasm] + H+ [periplasm] <=> D-Galactarate [cytosol] + H+ [cytosol]. D-galactarte transport via proton symport, reversible (periplasm), encoded by WP_079544542.1.
- D-Galacturonate [periplasm] + H+ [periplasm] <=> D-Galacturonate [cytosol] + H+ [cytosol]. D-galacturonate transport via proton symport, reversible (periplasm), encoded by WP_079544254.1.
- D-Glucarate [periplasm] + H+ [periplasm] <=> D-Glucarate [cytosol] + H+ [cytosol]. D-glucarate transport via proton symport, reversible (periplasm), encoded by WP_079544542.1.
- D-Glucuronate [periplasm] + H+ [periplasm] <=> D-Glucuronate [cytosol] + H+ [cytosol]. D-glucuronate transport via proton symport, reversible (periplasm), encoded by WP_079544254.1.
- ATP [cytosol] + H2O [cytosol] + L-Glutamate [periplasm] => ADP [cytosol] + L-Glutamate [cytosol] + H+ [cytosol] + Phosphate [cytosol]. L-glutamate transport via ABC system (periplasm) (EC 3.6.3.21), encoded by (WP_079536051.1 and WP_079536053.1 and WP_079536054.1 and WP_079544583.1) or (WP_079542545.1 and WP_079542547.1 and WP_079542548.1 and WP_079542549.1).
- L-Glutamate [periplasm] + H+ [periplasm] <=> L-Glutamate [cytosol] + H+ [cytosol]. L-glutamate transport via proton symport, reversible (periplasm), encoded by WP_079539513.1.
- L-Glutamate [periplasm] + Sodium [periplasm] => L-Glutamate [cytosol] + Sodium [cytosol]. Na+/glutamate symport (periplasm), encoded by WP_079536980.1.
- ATP [cytosol] + H2O [cytosol] + Glycerol 2-phosphate [periplasm] => ADP [cytosol] + Glycerol 2-phosphate [cytosol] + H+ [cytosol] + Phosphate [cytosol]. Sn-Glycerol 2-phosphate transport via ABC system (periplasm), encoded by WP_079536641.1 and WP_079540305.1 and WP_079540308.1 and WP_079541604.1.
- ATP [cytosol] + H2O [cytosol] + Glycerol 3-phosphate [periplasm] => ADP [cytosol] + Glycerol 3-phosphate [cytosol] + H+ [cytosol] + Phosphate [cytosol]. Sn-Glycerol 3-phosphate transport via ABC system (periplasm) (EC 3.6.3.20), encoded by WP_079536641.1 and WP_079540305.1 and WP_079540308.1 and WP_079541604.1.
- (R)-Glycerate [periplasm] + H+ [periplasm] <=> (R)-Glycerate [cytosol] + H+ [cytosol]. D-glycerate transport via proton symport, reversible (periplasm), encoded by WP_079544542.1.
- Glycolate [periplasm] + H+ [periplasm] <=> Glycolate [cytosol] + H+ [cytosol]. Glycolate transport via proton symport, reversible (periplasm), encoded by WP_079542602.1.
- Glycolate [periplasm] + Sodium [periplasm] => Glycolate [cytosol] + Sodium [cytosol]. Glycolate transport via sodium symport (periplasm), encoded by WP_079542818.1.
- Glycerol [cytosol] <=> Glycerol [periplasm]. Glycerol transport via channel (periplasm), spontaneous (no gene).
- ATP [cytosol] + H2O [cytosol] + Reduced glutathione [periplasm] => ADP [cytosol] + Reduced glutathione [cytosol] + H+ [cytosol] + Phosphate [cytosol]. Reduced glutathione via ABC system (periplasm), encoded by (WP_079537650.1 and WP_079538880.1 and WP_079543656.1 and WP_079544760.1) or (WP_079538880.1 and WP_079543656.1 and WP_079544759.1 and WP_079544760.1).
- H2O [periplasm] <=> H2O [cytosol]. H2O transport via diffusion (periplasm), encoded by WP_079540217.1 or WP_079544151.1 (can also be spontaneous).
- ATP [cytosol] + H2O [cytosol] + L-Histidine [periplasm] => ADP [cytosol] + H+ [cytosol] + L-Histidine [cytosol] + Phosphate [cytosol]. L-histidine transport via ABC system (periplasm) (EC 3.6.3.21), encoded by (WP_079536986.1 and WP_079537027.1) or (WP_079536051.1 and WP_079536053.1 and WP_079536054.1 and WP_079544583.1).
- ATP [cytosol] + H2O [cytosol] + Potassium [periplasm] => ADP [cytosol] + Potassium [cytosol] + Phosphate [cytosol] + H+ [periplasm]. H+/K+ gastric/non-gastric P-ATPase and ABC ATPase (periplasm) (EC 3.6.3.12), encoded by WP_079538321.1 and WP_079538322.1 and WP_079538323.1.
- H+ [periplasm] + Isocitrate [periplasm] <=> H+ [cytosol] + Isocitrate [cytosol]. ICITt kt, encoded by WP_079542544.1.
- ATP [cytosol] + H2O [cytosol] + L-Isoleucine [periplasm] => ADP [cytosol] + H+ [cytosol] + L-Isoleucine [cytosol] + Phosphate [cytosol]. L-isoleucine transport via ABC system (periplasm), encoded by (WP_079536051.1 and WP_079536053.1 and WP_079536054.1 and WP_079544583.1) or (WP_079538916.1 and WP_079538941.1 and WP_079539080.1 and WP_079542513.1 and WP_079545010.1) or (WP_079540725.1 and WP_079543045.1 and WP_079543604.1 and WP_079543605.1 and WP_079545641.1) or (WP_079540725.1 and WP_079543604.1 and WP_079543605.1 and WP_079543606.1 and WP_079545641.1) or (WP_079543044.1 and WP_079543604.1 and WP_079543605.1 and WP_079543606.1 and WP_079545641.1) or (WP_079543603.1 and WP_079543604.1 and WP_079543605.1 and WP_079543606.1 and WP_079545170.1).
- ATP [cytosol] + H2O [cytosol] + Isethionic acid [periplasm] => ADP [cytosol] + H+ [cytosol] + Isethionic acid [cytosol] + Phosphate [cytosol]. Isethionate transport via ABC system (periplasm), encoded by (WP_079537012.1 and WP_079537013.1 and WP_079539557.1) or (WP_079537013.1 and WP_079537600.1 and WP_079539557.1) or (WP_079542795.1 and WP_079542796.1 and WP_079545417.1).
- ATP [cytosol] + H2O [cytosol] + KDO(2)-lipid IV(A) [cytosol] => ADP [cytosol] + H+ [cytosol] + Phosphate [cytosol] + KDO(2)-lipid IV(A) [periplasm]. KDO(2)-lipid IV A transport via ABC system (periplasm), encoded by WP_079543329.1.
- ATP [cytosol] + H2O [cytosol] + L-Leucine [periplasm] => ADP [cytosol] + H+ [cytosol] + L-Leucine [cytosol] + Phosphate [cytosol]. L-leucine transport via ABC system (periplasm), encoded by (WP_079536051.1 and WP_079536053.1 and WP_079536054.1 and WP_079544583.1) or (WP_079543604.1 and WP_079543605.1 and WP_079543606.1 and WP_079545641.1) or (WP_079538916.1 and WP_079538941.1 and WP_079539080.1 and WP_079542513.1 and WP_079545010.1) or (WP_079539076.1 and WP_079543045.1 and WP_079543604.1 and WP_079543605.1 and WP_079545641.1) or (WP_079539076.1 and WP_079543604.1 and WP_079543605.1 and WP_079543606.1 and WP_079545641.1) or (WP_079540725.1 and WP_079543045.1 and WP_079543604.1 and WP_079543605.1 and WP_079545641.1) or (WP_079540725.1 and WP_079543604.1 and WP_079543605.1 and WP_079543606.1 and WP_079545641.1) or (WP_079543044.1 and WP_079543604.1 and WP_079543605.1 and WP_079543606.1 and WP_079545641.1) or (WP_079543603.1 and WP_079543604.1 and WP_079543605.1 and WP_079543606.1 and WP_079545170.1).
- H+ [periplasm] + L-Lactate [periplasm] <=> H+ [cytosol] + L-Lactate [cytosol]. L-lactate reversible transport via proton symport (periplasm), encoded by WP_079542602.1.
- 2 H+ [periplasm] + D-Malate [periplasm] => 2 H+ [cytosol] + D-Malate [cytosol]. D-Malate transport via proton symport (2 H) (periplasm), encoded by WP_079536242.1.
- 2 H+ [periplasm] + L-Malate [periplasm] => 2 H+ [cytosol] + L-Malate [cytosol]. Malate transport via proton symport (2 H) (periplasm), encoded by WP_079536242.1.
- Methanol [periplasm] <=> Methanol [cytosol]. Methanol reversible transport via diffusion (periplasm), spontaneous (no gene).
- ATP [cytosol] + H2O [cytosol] + L-Methionine [periplasm] => ADP [cytosol] + H+ [cytosol] + L-Methionine [cytosol] + Phosphate [cytosol]. L-methionine transport via ABC system (periplasm), encoded by WP_079536051.1 and WP_079536053.1 and WP_079536054.1 and WP_079544583.1.
- ATP [cytosol] + H2O [cytosol] + Methanesulfonate [periplasm] => ADP [cytosol] + H+ [cytosol] + Methanesulfonate [cytosol] + Phosphate [cytosol]. Methanesulfonate transport via ABC system (periplasm), encoded by WP_079542795.1 and WP_079542796.1 and WP_079545417.1.
- ATP [cytosol] + H2O [cytosol] + Nitrate [periplasm] => ADP [cytosol] + H+ [cytosol] + Nitrate [cytosol] + Phosphate [cytosol]. Nitrate transport via ABC system (periplasm) (EC 3.6.3.26), encoded by WP_079543570.1 and WP_079545621.1.
- 2 H+ [periplasm] + Oxaloacetate [periplasm] => 2 H+ [cytosol] + Oxaloacetate [cytosol]. Oxaloacetate transport via proton symport 2 H  periplasm, encoded by WP_079536242.1.
- 2 H+ [periplasm] + Orotate [periplasm] => 2 H+ [cytosol] + Orotate [cytosol]. Orotate transport via proton symport (2 H) (periplasm), encoded by WP_079536242.1.
- Formate [cytosol] + Oxalate [periplasm] <=> Oxalate [cytosol] + Formate [periplasm]. Oxalate:Formate antiporter (periplasm), encoded by WP_079538635.1.
- ATP [cytosol] + H2O [cytosol] + 1,2-didodecanoyl-sn-glycerol 3-phosphate [cytosol] => ADP [cytosol] + H+ [cytosol] + Phosphate [cytosol] + 1,2-didodecanoyl-sn-glycerol 3-phosphate [periplasm]. Phosphatidate transport via ABC system (n-C12:0, periplasm), encoded by WP_079543329.1.
- ATP [cytosol] + H2O [cytosol] + 1,2-ditetradecanoyl-sn-glycerol 3-phosphate [cytosol] => ADP [cytosol] + H+ [cytosol] + Phosphate [cytosol] + 1,2-ditetradecanoyl-sn-glycerol 3-phosphate [periplasm]. Phosphatidate transport via ABC system (n-C14:0, periplasm), encoded by WP_079543329.1.
- ATP [cytosol] + H2O [cytosol] + 1,2-ditetradec-7-enoyl-sn-glycerol 3-phosphate [cytosol] => ADP [cytosol] + H+ [cytosol] + Phosphate [cytosol] + 1,2-ditetradec-7-enoyl-sn-glycerol 3-phosphate [periplasm]. Phosphatidate transport via ABC system (n-C14:1, periplasm), encoded by WP_079543329.1.
- ATP [cytosol] + H2O [cytosol] + 1,2-dihexadecanoyl-sn-glycerol 3-phosphate [cytosol] => ADP [cytosol] + H+ [cytosol] + Phosphate [cytosol] + 1,2-dihexadecanoyl-sn-glycerol 3-phosphate [periplasm]. Phosphatidate transport via ABC system (n-C16:0, periplasm), encoded by WP_079543329.1.
- ATP [cytosol] + H2O [cytosol] + 1,2-dihexadec-9-enoyl-sn-glycerol 3-phosphate [cytosol] => ADP [cytosol] + H+ [cytosol] + Phosphate [cytosol] + 1,2-dihexadec-9-enoyl-sn-glycerol 3-phosphate [periplasm]. Phosphatidate transport via ABC system (n-C16:1, periplasm), encoded by WP_079543329.1.
- ATP [cytosol] + H2O [cytosol] + 1,2-dioctadecanoyl-sn-glycerol 3-phosphate [cytosol] => ADP [cytosol] + H+ [cytosol] + Phosphate [cytosol] + 1,2-dioctadecanoyl-sn-glycerol 3-phosphate [periplasm]. Phosphatidate transport via ABC system (n-C18:0, periplasm), encoded by WP_079543329.1.
- ATP [cytosol] + H2O [cytosol] + 1,2-dioctadec-11-enoyl-sn-glycerol 3-phosphate [cytosol] => ADP [cytosol] + H+ [cytosol] + Phosphate [cytosol] + 1,2-dioctadec-11-enoyl-sn-glycerol 3-phosphate [periplasm]. Phosphatidate transport via ABC system (n-C18:1, periplasm), encoded by WP_079543329.1.
- Sodium [periplasm] + Phenylacetic acid [periplasm] <=> Sodium [cytosol] + Phenylacetic acid [cytosol]. Phenylacetic acid transport via sodium symport MSF, encoded by WP_079542818.1.
- ATP [cytosol] + H2O [cytosol] + Phosphatidylethanolamine (didodecanoyl, n-C12:0) [cytosol] => ADP [cytosol] + H+ [cytosol] + Phosphate [cytosol] + Phosphatidylethanolamine (didodecanoyl, n-C12:0) [periplasm]. Phosphatidylethanolamine transport via ABC system (n-C12:0, periplasm), encoded by WP_079543329.1 or WP_079544193.1.
- ATP [cytosol] + H2O [cytosol] + Phosphatidylethanolamine (ditetradecanoyl, n-C14:0) [cytosol] => ADP [cytosol] + H+ [cytosol] + Phosphate [cytosol] + Phosphatidylethanolamine (ditetradecanoyl, n-C14:0) [periplasm]. Phosphatidylethanolamine transport via ABC system (n-C14:0, periplasm), encoded by WP_079543329.1.
- ATP [cytosol] + H2O [cytosol] + Phosphatidylethanolamine (ditetradec-7-enoyl, n-C14:1) [cytosol] => ADP [cytosol] + H+ [cytosol] + Phosphate [cytosol] + Phosphatidylethanolamine (ditetradec-7-enoyl, n-C14:1) [periplasm]. Phosphatidylethanolamine transport via ABC system (n-C14:1, periplasm), encoded by WP_079543329.1.
- ATP [cytosol] + H2O [cytosol] + Phosphatidylethanolamine (dihexadecanoyl, n-C16:0) [cytosol] => ADP [cytosol] + H+ [cytosol] + Phosphate [cytosol] + Phosphatidylethanolamine (dihexadecanoyl, n-C16:0) [periplasm]. Phosphatidylethanolamine transport via ABC system (n-C16:0, periplasm), encoded by WP_079543329.1 or WP_079544193.1.
- ATP [cytosol] + H2O [cytosol] + Phosphatidylethanolamine (dihexadec-9enoyl, n-C16:1) [cytosol] => ADP [cytosol] + H+ [cytosol] + Phosphate [cytosol] + Phosphatidylethanolamine (dihexadec-9enoyl, n-C16:1) [periplasm]. Phosphatidylethanolamine transport via ABC system (n-C16:1, periplasm), encoded by WP_079543329.1 or WP_079544193.1.
- ATP [cytosol] + H2O [cytosol] + Phosphatidylethanolamine (dioctadecanoyl, n-C18:0) [cytosol] => ADP [cytosol] + H+ [cytosol] + Phosphate [cytosol] + Phosphatidylethanolamine (dioctadecanoyl, n-C18:0) [periplasm]. Phosphatidylethanolamine transport via ABC system (n-C18:0, periplasm), encoded by WP_079543329.1 or WP_079544193.1.
- ATP [cytosol] + H2O [cytosol] + Phosphatidylethanolamine (dioctadec-11-enoyl, n-C18:1) [cytosol] => ADP [cytosol] + H+ [cytosol] + Phosphate [cytosol] + Phosphatidylethanolamine (dioctadec-11-enoyl, n-C18:1) [periplasm]. Phosphatidylethanolamine transport via ABC system (n-C18:1, periplasm), encoded by WP_079543329.1 or WP_079544193.1.
- ATP [cytosol] + H2O [cytosol] + Phosphatidylglycerol (didodecanoyl, n-C12:0) [cytosol] => ADP [cytosol] + H+ [cytosol] + Phosphate [cytosol] + Phosphatidylglycerol (didodecanoyl, n-C12:0) [periplasm]. Phosphatidylglycerol transport via ABC system (n-C12:0, periplasm), encoded by WP_079543329.1.
- ATP [cytosol] + H2O [cytosol] + Phosphatidylglycerol (ditetradecanoyl, n-C14:0) [cytosol] => ADP [cytosol] + H+ [cytosol] + Phosphate [cytosol] + Phosphatidylglycerol (ditetradecanoyl, n-C14:0) [periplasm]. Phosphatidylglycerol transport via ABC system (n-C14:0, periplasm), encoded by WP_079543329.1.
- ATP [cytosol] + H2O [cytosol] + Phosphatidylglycerol (ditetradec-7-enoyl, n-C14:1) [cytosol] => ADP [cytosol] + H+ [cytosol] + Phosphate [cytosol] + Phosphatidylglycerol (ditetradec-7-enoyl, n-C14:1) [periplasm]. Phosphatidylglycerol transport via ABC system (n-C14:1, periplasm), encoded by WP_079543329.1.
- ATP [cytosol] + H2O [cytosol] + Phosphatidylglycerol (dihexadecanoyl, n-C16:0) [cytosol] => ADP [cytosol] + H+ [cytosol] + Phosphate [cytosol] + Phosphatidylglycerol (dihexadecanoyl, n-C16:0) [periplasm]. Phosphatidylglycerol transport via ABC system (n-C16:0, periplasm), encoded by WP_079543329.1.
- ATP [cytosol] + H2O [cytosol] + Phosphatidylglycerol (dihexadec-9-enoyl, n-C16:1) [cytosol] => ADP [cytosol] + H+ [cytosol] + Phosphate [cytosol] + Phosphatidylglycerol (dihexadec-9-enoyl, n-C16:1) [periplasm]. Phosphatidylglycerol transport via ABC system (n-C16:1, periplasm), encoded by WP_079543329.1.
- ATP [cytosol] + H2O [cytosol] + Phosphatidylglycerol (dioctadecanoyl, n-C18:0) [cytosol] => ADP [cytosol] + H+ [cytosol] + Phosphate [cytosol] + Phosphatidylglycerol (dioctadecanoyl, n-C18:0) [periplasm]. Phosphatidylglycerol transport via ABC system (n-C18:0, periplasm), encoded by WP_079543329.1.
- ATP [cytosol] + H2O [cytosol] + Phosphatidylglycerol (dioctadec-11-enoyl, n-C18:1) [cytosol] => ADP [cytosol] + H+ [cytosol] + Phosphate [cytosol] + Phosphatidylglycerol (dioctadec-11-enoyl, n-C18:1) [periplasm]. Phosphatidylglycerol transport via ABC system (n-C18:1, periplasm), encoded by WP_079543329.1.
- ATP [cytosol] + H2O [cytosol] + Phosphatidylglycerophosphate (didodecanoyl, n-C12:0) [cytosol] => ADP [cytosol] + H+ [cytosol] + Phosphate [cytosol] + Phosphatidylglycerophosphate (didodecanoyl, n-C12:0) [periplasm]. Phosphatidylglycerophosphate transport via ABC system (n-C12:0, periplasm), encoded by WP_079543329.1 or WP_079544193.1.
- ATP [cytosol] + H2O [cytosol] + Phosphatidylglycerophosphate (ditetradecanoyl, n-C14:0) [cytosol] => ADP [cytosol] + H+ [cytosol] + Phosphate [cytosol] + Phosphatidylglycerophosphate (ditetradecanoyl, n-C14:0) [periplasm]. Phosphatidylglycerophosphate transport via ABC system (n-C14:0, periplasm), encoded by WP_079543329.1.
- ATP [cytosol] + H2O [cytosol] + Phosphatidylglycerophosphate (ditetradec-7-enoyl, n-C14:1) [cytosol] => ADP [cytosol] + H+ [cytosol] + Phosphate [cytosol] + Phosphatidylglycerophosphate (ditetradec-7-enoyl, n-C14:1) [periplasm]. Phosphatidylglycerophosphate transport via ABC system (n-C14:1, periplasm), encoded by WP_079543329.1.
- ATP [cytosol] + H2O [cytosol] + Phosphatidylglycerophosphate (dihexadecanoyl, n-C16:0) [cytosol] => ADP [cytosol] + H+ [cytosol] + Phosphate [cytosol] + Phosphatidylglycerophosphate (dihexadecanoyl, n-C16:0) [periplasm]. Phosphatidylglycerophosphate transport via ABC system (n-C16:0, periplasm), encoded by WP_079543329.1 or WP_079544193.1.
- ATP [cytosol] + H2O [cytosol] + Phosphatidylglycerophosphate (dihexadec-9-enoyl, n-C16:1) [cytosol] => ADP [cytosol] + H+ [cytosol] + Phosphate [cytosol] + Phosphatidylglycerophosphate (dihexadec-9-enoyl, n-C16:1) [periplasm]. Phosphatidylglycerophosphate transport via ABC system (n-C16:1, periplasm), encoded by WP_079543329.1 or WP_079544193.1.
- ATP [cytosol] + H2O [cytosol] + Phosphatidylglycerophosphate (dioctadecanoyl, n-C18:0) [cytosol] => ADP [cytosol] + H+ [cytosol] + Phosphate [cytosol] + Phosphatidylglycerophosphate (dioctadecanoyl, n-C18:0) [periplasm]. Phosphatidylglycerophosphate transport via ABC system (n-C18:0, periplasm), encoded by WP_079543329.1 or WP_079544193.1.
- ATP [cytosol] + H2O [cytosol] + Phosphatidylglycerophosphate (dioctadec-11-enoyl, n-C18:1) [cytosol] => ADP [cytosol] + H+ [cytosol] + Phosphate [cytosol] + Phosphatidylglycerophosphate (dioctadec-11-enoyl, n-C18:1) [periplasm]. Phosphatidylglycerophosphate transport via ABC system (n-C18:1, periplasm), encoded by WP_079543329.1 or WP_079544193.1.
- 3 Sodium [periplasm] + Phosphate [periplasm] => 3 Sodium [cytosol] + Phosphate [cytosol]. Phosphate transport in via three Na+ symporter (periplasm), encoded by WP_079537148.1.
- H2O [cytosol] + Diphosphate [cytosol] => 2 Phosphate [cytosol] + H+ [periplasm]. Inorganic diphosphatase (one proton translocation) (periplasm) (EC 3.6.1.1), encoded by WP_079544172.1.
- H+ [periplasm] + Propionate (n-C3:0) [periplasm] => H+ [cytosol] + Propionate (n-C3:0) [cytosol]. H+/Propionate symporter (periplasm), no gene assigned.
- H+ [periplasm] + Phenylpropanoate [periplasm] <=> H+ [cytosol] + Phenylpropanoate [cytosol]. 3-phenylpropionate transport via proton symport, reversible (periplasm), encoded by WP_079545582.1.
- ATP [cytosol] + H2O [cytosol] + L-Proline [periplasm] => ADP [cytosol] + H+ [cytosol] + Phosphate [cytosol] + L-Proline [cytosol]. L-proline transport via ABC system (periplasm), encoded by WP_079536051.1 and WP_079536053.1 and WP_079536054.1 and WP_079544583.1.
- H+ [periplasm] + L-Proline [periplasm] <=> H+ [cytosol] + L-Proline [cytosol]. L-proline reversible transport via proton symport (periplasm), encoded by WP_079541942.1 or WP_079544984.1.
- ATP [cytosol] + H2O [cytosol] + L-Prolinylglycine [periplasm] => ADP [cytosol] + H+ [cytosol] + Phosphate [cytosol] + L-Prolinylglycine [cytosol]. L-Prolinylglycine (Pro-Gly) transport via ABC system (periplasm), encoded by WP_079537132.1 and WP_079537567.1 and WP_079537572.1 and WP_079537573.1 and WP_079544760.1.
- ATP [cytosol] + H2O [cytosol] + Putrescine [periplasm] => ADP [cytosol] + H+ [cytosol] + Phosphate [cytosol] + Putrescine [cytosol]. Putrescine transport via ABC system (periplasm) (EC 3.6.3.31), encoded by WP_079545501.1 or (WP_079538560.1 and WP_079538562.1 and WP_079542650.1 and WP_079544958.1) or (WP_079538560.1 and WP_079538562.1 and WP_079544662.1 and WP_079544958.1) or (WP_079543003.1 and WP_079543005.1 and WP_079545501.1 and WP_079545505.1).
- ATP [cytosol] + H2O [cytosol] + D-Ribose [periplasm] => ADP [cytosol] + H+ [cytosol] + Phosphate [cytosol] + D-Ribose [cytosol]. D-ribose transport via ABC system (periplasm) (EC 3.6.3.17), encoded by WP_079537913.1.
- ATP [cytosol] + H2O [cytosol] + Salmochelin-S4 [cytosol] => ADP [cytosol] + H+ [cytosol] + Phosphate [cytosol] + Salmochelin-S4 [periplasm]. Salmochelin S4 transport via ABC system periplasm, encoded by WP_079545251.1.
- H+ [periplasm] + Shikimate [periplasm] => H+ [cytosol] + Shikimate [cytosol]. Shikimate transport in via proton symport (periplasm), encoded by WP_079542684.1.
- ATP [cytosol] + H2O [cytosol] + Sulfoacetate [periplasm] => ADP [cytosol] + H+ [cytosol] + Phosphate [cytosol] + Sulfoacetate [cytosol]. Sulfoacetate transport via ABC system (periplasm), no gene assigned.
- Trans 4 Hydroxycinnamate [periplasm] <=> Trans 4 Hydroxycinnamate [cytosol]. T4HCINNM transport via diffusion  periplasm, no gene assigned.
- D-tartrate [periplasm] <=> D-tartrate [cytosol]. D Tartrate facilitated transport periplasm, no gene assigned.
- ATP [cytosol] + H2O [cytosol] + Taurine [periplasm] => ADP [cytosol] + H+ [cytosol] + Phosphate [cytosol] + Taurine [cytosol]. Taurine transport via ABC system (periplasm) (EC 3.6.3.36), encoded by (WP_079537012.1 and WP_079537013.1 and WP_079539557.1) or (WP_079537013.1 and WP_079537600.1 and WP_079539557.1) or (WP_079542795.1 and WP_079542796.1 and WP_079545417.1).
- ATP [cytosol] + H2O [cytosol] + L-Threonine [periplasm] => ADP [cytosol] + H+ [cytosol] + Phosphate [cytosol] + L-Threonine [cytosol]. L-threonine transport via ABC system (periplasm), encoded by (WP_079540725.1 and WP_079543045.1 and WP_079543604.1 and WP_079543605.1 and WP_079545641.1) or (WP_079540725.1 and WP_079543604.1 and WP_079543605.1 and WP_079543606.1 and WP_079545641.1) or (WP_079543044.1 and WP_079543604.1 and WP_079543605.1 and WP_079543606.1 and WP_079545641.1).
- H+ [periplasm] + L-Tyrosine [periplasm] <=> H+ [cytosol] + L-Tyrosine [cytosol]. L-tyrosine reversible transport via proton symport (periplasm), encoded by WP_079539888.1.
- H+ [periplasm] + 4-Hydroxybenzoate [periplasm] <=> 4-Hydroxybenzoate [cytosol] + H+ [cytosol]. UHBZ1t LPAREN pp RPAREN, encoded by WP_079538405.1.
- Urea [periplasm] <=> Urea [cytosol]. Urea transport via facilitate diffusion (periplasm), no gene assigned.
- ATP [cytosol] + H2O [cytosol] + L-Valine [periplasm] => ADP [cytosol] + H+ [cytosol] + Phosphate [cytosol] + L-Valine [cytosol]. L-valine transport via ABC system (periplasm), encoded by (WP_079536051.1 and WP_079536053.1 and WP_079536054.1 and WP_079544583.1) or (WP_079538916.1 and WP_079538941.1 and WP_079539080.1 and WP_079542513.1 and WP_079545010.1) or (WP_079540725.1 and WP_079543045.1 and WP_079543604.1 and WP_079543605.1 and WP_079545641.1) or (WP_079540725.1 and WP_079543604.1 and WP_079543605.1 and WP_079543606.1 and WP_079545641.1) or (WP_079543044.1 and WP_079543604.1 and WP_079543605.1 and WP_079543606.1 and WP_079545641.1) or (WP_079543603.1 and WP_079543604.1 and WP_079543605.1 and WP_079543606.1 and WP_079545170.1).
- D-Carnitine [periplasm] + H+ [periplasm] <=> D-Carnitine [cytosol] + H+ [cytosol]. D-carnitine outward transport (H+ antiport), encoded by WP_079541942.1 or WP_079544984.1.
- D-Carnitine [cytosol] + L-Carnitine [periplasm] => L-Carnitine [cytosol] + D-Carnitine [periplasm]. L-carnitine/D-carnitine antiporter (periplasm), no gene assigned.
- ATP [cytosol] + H2O [cytosol] + L-Cysteine [periplasm] => ADP [cytosol] + L-Cysteine [cytosol] + H+ [cytosol] + Phosphate [cytosol]. L-cysteine uptake via ABC system (periplasm) (EC 3.6.3.21), encoded by WP_079537030.1 and WP_079537143.1 and WP_079537144.1.
- L-Cysteine [cytosol] => L-Cysteine [periplasm]. L-cysteine export via facilitated transport, encoded by WP_079538100.1 or WP_079538101.1.
- H+ [cytosol] + Indole [cytosol] => H+ [periplasm] + Indole [periplasm]. Indole transport via proton symport, irreversible (periplasm), encoded by WP_079537194.1 or WP_079543997.1 or (WP_079537194.1 and WP_079539519.1) or (WP_079539519.1 and WP_079545175.1) or (WP_079536025.1 and WP_079539519.1 and WP_079545175.1).
- H+ [periplasm] + Indole [periplasm] <=> H+ [cytosol] + Indole [cytosol]. Indole transport via proton symport, reversible (periplasm), no gene assigned.
- ATP [cytosol] + H2O [cytosol] + L-Lysine [periplasm] => ADP [cytosol] + H+ [cytosol] + L-Lysine [cytosol] + Phosphate [cytosol]. L-lysine transport via ABC system (periplasm) (EC 3.6.3.21), encoded by WP_079536986.1 and WP_079537027.1.
- L-Lysine [cytosol] + H+ [periplasm] => H+ [cytosol] + L-Lysine [periplasm]. L-lysine transport out via proton antiport (cytoplasm to periplasm), encoded by WP_079538459.1.
- ATP [cytosol] + H2O [cytosol] + Spermidine [periplasm] => ADP [cytosol] + H+ [cytosol] + Phosphate [cytosol] + Spermidine [cytosol]. Spermidine transport via ABC system (periplasm) (EC 3.6.3.31), encoded by WP_079543003.1 and WP_079543005.1 and WP_079545501.1 and WP_079545505.1.
- Spermidine [cytosol] + H+ [periplasm] => H+ [cytosol] + Spermidine [periplasm]. Spermidine transport out via proton antiport (periplasm), encoded by WP_079536079.1.
- 2 H+ [periplasm] + Succinate [periplasm] => 2 H+ [cytosol] + Succinate [cytosol]. Succinate transport via proton symport (2 H) (periplasm), encoded by WP_079536242.1.
- Succinate [cytosol] + H+ [periplasm] => H+ [cytosol] + Succinate [periplasm]. Succinate transport out via proton antiport (periplasm), no gene assigned.

Genes: WP_079538405.1, WP_079544984.1, WP_079536895.1, WP_079542865.1, WP_079544846.1, WP_079536242.1, WP_079542818.1, WP_079537542.1, WP_079539021.1, WP_079537132.1, WP_079537567.1, WP_079537572.1, WP_079537573.1, WP_079544760.1, WP_079539094.1, WP_079536986.1, WP_079537027.1, WP_079536051.1, WP_079536053.1, WP_079536054.1, WP_079544583.1, WP_079542072.1, WP_079536491.1, WP_079542545.1, WP_079542547.1, WP_079542548.1, WP_079542549.1, WP_079539513.1, WP_079537012.1, WP_079537013.1, WP_079539557.1, WP_079537600.1, WP_079542830.1, WP_079542544.1, WP_079541942.1, WP_079544706.1, WP_079537030.1, WP_079537143.1, WP_079537144.1, WP_079538100.1, WP_079538101.1, WP_079542602.1, WP_079542795.1, WP_079542796.1, WP_079545417.1, WP_079544134.1, WP_079545251.1, WP_079536641.1, WP_079540305.1, WP_079540308.1, WP_079541604.1, WP_079544542.1, WP_079544254.1, WP_079536980.1, WP_079537650.1, WP_079538880.1, WP_079543656.1, WP_079544759.1, WP_079540217.1, WP_079544151.1, WP_079538321.1, WP_079538322.1, WP_079538323.1, WP_079538916.1, WP_079538941.1, WP_079539080.1, WP_079542513.1, WP_079545010.1, WP_079540725.1, WP_079543045.1, WP_079543604.1, WP_079543605.1, WP_079545641.1, WP_079543606.1, WP_079543044.1, WP_079543603.1, WP_079545170.1, WP_079537194.1, WP_079543997.1, WP_079539519.1, WP_079545175.1, WP_079536025.1, WP_079543329.1, WP_079539076.1, WP_079538459.1, WP_079543570.1, WP_079545621.1, WP_079538635.1, WP_079544193.1, WP_079537148.1, WP_079544172.1, WP_079545582.1, WP_079545501.1, WP_079538560.1, WP_079538562.1, WP_079542650.1, WP_079544958.1, WP_079544662.1, WP_079543003.1, WP_079543005.1, WP_079545505.1, WP_079537913.1, WP_079542684.1, WP_079536079.1, WP_079539888.1

Subsystem: Transport, Inner Membrane